L-phenylalanine degradation in Salegentibacter salinarum

Class: Amino-acid degradation. Proteins placed by automatic annotation (unreviewed entries).

Other members. Genes: APR41_04070 (A0A2N0TUB9)
